L-histidine biosynthesis in Pseudomonas chlororaphis

Class: Amino-acid biosynthesis. Proteins placed by automatic annotation (unreviewed entries).

Sub-pathway: L-histidine from 5-phospho-alpha-D-ribose 1-diphosphate
Step 1 of 9: ATP phosphoribosyltransferase (EC 2.4.2.17). Genes: hisG (VM99_19870, A0A0G3GL30)
  1-(5-phospho-beta-D-ribosyl)-ATP + diphosphate = 5-phospho-alpha-D-ribose 1-diphosphate + ATP [RHEA:18473]
Step 2 of 9: phosphoribosyl-ATP diphosphatase (EC 3.6.1.31). Genes: hisE (VM99_06125, A0A0G3G8Y7)
  1-(5-phospho-beta-D-ribosyl)-ATP + H2O = 1-(5-phospho-beta-D-ribosyl)-5'-AMP + diphosphate + H(+) [RHEA:22828]
Step 3 of 9: phosphoribosyl-AMP cyclohydrolase (EC 3.5.4.19); phosphoribosyl-ATP diphosphatase (EC 3.6.1.31). Genes: hisI (VM99_06120, A0A0G3GAW2)
  1-(5-phospho-beta-D-ribosyl)-5'-AMP + H2O = 1-(5-phospho-beta-D-ribosyl)-5-[(5-phospho-beta-D-ribosylamino)methylideneamino]imidazole-4-carboxamide [RHEA:20049]
  1-(5-phospho-beta-D-ribosyl)-ATP + H2O = 1-(5-phospho-beta-D-ribosyl)-5'-AMP + diphosphate + H(+) [RHEA:22828]
Step 4 of 9: 1-(5-phosphoribosyl)-5-[(5-phosphoribosylamino)methylideneamino]imidazole-4-carboxamide isomerase (EC 5.3.1.16). Genes: hisA (VM99_06385, A0A0G3GB11)
  1-(5-phospho-beta-D-ribosyl)-5-[(5-phospho-beta-D-ribosylamino)methylideneamino]imidazole-4-carboxamide = 5-[(5-phospho-1-deoxy-D-ribulos-1-ylimino)methylamino]-1-(5-phospho-beta-D-ribosyl)imidazole-4-carboxamide [RHEA:15469]
Step 5 of 9: imidazole glycerol-phosphate synthase (EC 4.3.2.10). Genes: hisF (VM99_06380, A0A0G3G946)
  5-[(5-phospho-1-deoxy-D-ribulos-1-ylimino)methylamino]-1-(5-phospho-beta-D-ribosyl)imidazole-4-carboxamide + L-glutamine = D-erythro-1-(imidazol-4-yl)glycerol 3-phosphate + 5-amino-1-(5-phospho-beta-D-ribosyl)imidazole-4-carboxamide + L-glutamate + H(+) [RHEA:24793]
Step 5 of 9: imidazole glycerol-phosphate synthase (EC 4.3.2.10); glutaminase (EC 3.5.1.2). Genes: hisH (VM99_06395, A0A0G3GG22)
  5-[(5-phospho-1-deoxy-D-ribulos-1-ylimino)methylamino]-1-(5-phospho-beta-D-ribosyl)imidazole-4-carboxamide + L-glutamine = D-erythro-1-(imidazol-4-yl)glycerol 3-phosphate + 5-amino-1-(5-phospho-beta-D-ribosyl)imidazole-4-carboxamide + L-glutamate + H(+) [RHEA:24793]
  L-glutamine + H2O = L-glutamate + NH4(+) [RHEA:15889]
Step 6 of 9: imidazoleglycerol-phosphate dehydratase (EC 4.2.1.19). Genes: hisB (VM99_06400, A0A0G3GDU5)
  D-erythro-1-(imidazol-4-yl)glycerol 3-phosphate = 3-(imidazol-4-yl)-2-oxopropyl phosphate + H2O [RHEA:11040]
Step 7 of 9: histidinol-phosphate transaminase (EC 2.6.1.9). Genes: hisC (VM99_16295, A0A0G3GG51), hisC (VM99_19860, A0A0G3GG78)
  L-histidinol phosphate + 2-oxoglutarate = 3-(imidazol-4-yl)-2-oxopropyl phosphate + L-glutamate [RHEA:23744]
Step 8 of 9: histidinol-phosphatase (EC 3.1.3.15). Genes: VM99_24360 (A0A0G3GIG9)
  L-histidinol phosphate + H2O = L-histidinol + phosphate [RHEA:14465]
Step 9 of 9: histidinol dehydrogenase (EC 1.1.1.23). Genes: hisD (VM99_19865, A0A0G3GN79)
  L-histidinol + 2 NAD(+) + H2O = L-histidine + 2 NADH + 3 H(+) [RHEA:20641]

Not placed at a step:
Other members. Genes: hisZ (VM99_05310, A0A0G3GFD0)
